L-methionine biosynthesis via de novo pathway in Mycolicibacterium thermoresistibile ATCC 19527

Class: Amino-acid biosynthesis. Proteins placed by automatic annotation (unreviewed entries).

Sub-pathway: L-homocysteine from O-succinyl-L-homoserine
Step 1 of 1. Genes: metZ (KEK_15963, G7CHV0)
  O-succinyl-L-homoserine + hydrogen sulfide = L-homocysteine + succinate [RHEA:27826]

Sub-pathway: L-homoserine from L-aspartate
Step 1 of 3: aspartate kinase (EC 2.7.2.4). Genes: KEK_08817 (G7CFJ2)
  L-aspartate + ATP = 4-phospho-L-aspartate + ADP [RHEA:23776]
Step 2 of 3: aspartate-semialdehyde dehydrogenase (EC 1.2.1.11). Genes: asd (KEK_08812, G7CFJ1)
  L-aspartate 4-semialdehyde + phosphate + NADP(+) = 4-phospho-L-aspartate + NADPH + H(+) [RHEA:24284]
Step 3 of 3: homoserine dehydrogenase (EC 1.1.1.3). Genes: KEK_10142 (G7CGA2)
  L-homoserine + NAD(+) = L-aspartate 4-semialdehyde + NADH + H(+) [RHEA:15757]
  L-homoserine + NADP(+) = L-aspartate 4-semialdehyde + NADPH + H(+) [RHEA:15761]

Sub-pathway: L-methionine from L-homocysteine (MetE route)
Step 1 of 1: 5-methyltetrahydropteroyltriglutamate--homocysteine S-methyltransferase (EC 2.1.1.14). Genes: metE (KEK_03697, G7CCP3)
  5-methyltetrahydropteroyltri-L-glutamate + L-homocysteine = tetrahydropteroyltri-L-glutamate + L-methionine [RHEA:21196]

Sub-pathway: L-methionine from L-homocysteine (MetH route)
Step 1 of 1: methionine synthase (EC 2.1.1.13). Genes: KEK_21223 (G7CMJ8)
  (6S)-5-methyl-5,6,7,8-tetrahydrofolate + L-homocysteine = (6S)-5,6,7,8-tetrahydrofolate + L-methionine [RHEA:11172]

Sub-pathway: O-acetyl-L-homoserine from L-homoserine
Step 1 of 1: homoserine O-acetyltransferase (EC 2.3.1.31). Genes: metX (KEK_23266, G7CNQ3)
  L-homoserine + acetyl-CoA = O-acetyl-L-homoserine + CoA [RHEA:13701]
